eciYali (ecModels, model): beta-Alanine metabolism
Organism: Yarrowia lipolytica CLIB122
65 reactions and 11 genes.

reaction | equation | compartment | EC | gene rule | PMID
poylamine oxidase | H2O + oxygen + N(1)-acetylspermine -> hydrogen peroxide + 3-aminopropanal + N(1)-acetylspermidine | cytoplasm | 1.5.3.17 | YALI0B23430g | -
polyamine oxidase | H2O + oxygen + N(1)-acetylspermidine -> hydrogen peroxide + 3-aminopropanal + N-acetylputrescine | cytoplasm | 1.5.3.17 | YALI0B23430g | -
aldehyde dehydrogenase (3-aminopropanal, NAD) (arm) | H2O + NAD + 3-aminopropanal -> pmet_y000172 | cytoplasm | - | YALI0C03025g or YALI0D07942g or YALI0E00264g or YALI0F04444g | -
aldehyde dehydrogenase (3-aminopropanal, NAD) (No1) | pmet_y000172 + 4.1152e-06 prot_Q6CD79 -> beta-alanine + 2 H+ + NADH | cytoplasm | - | YALI0C03025g | -
pantothenate synthase (No1) | (R)-pantoate + ATP + beta-alanine + 0.0017361 prot_Q6CFK9 -> (R)-pantothenate + AMP + diphosphate + H+ | cytoplasm | - | YALI0B06006g | -
aldehyde dehydrogenase (3-aminopropanal, NAD) (No2) | pmet_y000172 + 5.2411e-06 prot_Q6C9V7 -> beta-alanine + 2 H+ + NADH | cytoplasm | - | YALI0D07942g | -
aldehyde dehydrogenase (3-aminopropanal, NAD) (No3) | pmet_y000172 + 4.1152e-06 prot_Q6C7J6 -> beta-alanine + 2 H+ + NADH | cytoplasm | - | YALI0E00264g | -
aldehyde dehydrogenase (3-aminopropanal, NAD) (No4) | pmet_y000172 + 5.2411e-06 prot_Q6C2W9 -> beta-alanine + 2 H+ + NADH | cytoplasm | - | YALI0F04444g | -
aldehyde dehydrogenase (acetaldehyde, NADP) (arm) | acetaldehyde + H2O + NADP(+) -> pmet_y000173 | cytoplasm | - | YALI0C03025g or YALI0D07942g or YALI0E00264g or YALI0F04444g | -
aldehyde dehydrogenase (acetaldehyde, NADP) (No1) | 1.41e-05 prot_Q6CD79 + pmet_y000173 -> acetate + 2 H+ + NADPH | cytoplasm | - | YALI0C03025g | -
aldehyde dehydrogenase (acetaldehyde, NADP) (No2) | 7.7375e-06 prot_Q6C9V7 + pmet_y000173 -> acetate + 2 H+ + NADPH | cytoplasm | - | YALI0D07942g | -
aldehyde dehydrogenase (acetaldehyde, NADP) (No3) | 1.41e-05 prot_Q6C7J6 + pmet_y000173 -> acetate + 2 H+ + NADPH | cytoplasm | - | YALI0E00264g | -
aldehyde dehydrogenase (acetaldehyde, NADP) (No4) | 7.7375e-06 prot_Q6C2W9 + pmet_y000173 -> acetate + 2 H+ + NADPH | cytoplasm | - | YALI0F04444g | -
aldehyde dehydrogenase (acetylaldehyde, NAD) (arm) | acetaldehyde + H2O + NAD -> pmet_y000174 | mitochondrion | - | YALI0C03025g or YALI0D07942g or YALI0E00264g or YALI0F04444g | -
aldehyde dehydrogenase (acetylaldehyde, NAD) (No1) | 1.41e-05 prot_Q6CD79 [cytoplasm] + pmet_y000174 [mitochondrion] -> acetate [mitochondrion] + 2 H+ [mitochondrion] + NADH [mitochondrion] | several | - | YALI0C03025g | -
aldehyde dehydrogenase (acetylaldehyde, NAD) (No2) | 7.7375e-06 prot_Q6C9V7 [cytoplasm] + pmet_y000174 [mitochondrion] -> acetate [mitochondrion] + 2 H+ [mitochondrion] + NADH [mitochondrion] | several | - | YALI0D07942g | -
aldehyde dehydrogenase (acetylaldehyde, NAD) (No3) | 1.41e-05 prot_Q6C7J6 [cytoplasm] + pmet_y000174 [mitochondrion] -> acetate [mitochondrion] + 2 H+ [mitochondrion] + NADH [mitochondrion] | several | - | YALI0E00264g | -
aldehyde dehydrogenase (acetylaldehyde, NAD) (No4) | 7.7375e-06 prot_Q6C2W9 [cytoplasm] + pmet_y000174 [mitochondrion] -> acetate [mitochondrion] + 2 H+ [mitochondrion] + NADH [mitochondrion] | several | - | YALI0F04444g | -
aldehyde dehydrogenase (acetylaldehyde, NADP) (arm) | acetaldehyde + H2O + NADP(+) -> pmet_y000175 | mitochondrion | - | YALI0C03025g or YALI0D07942g or YALI0E00264g or YALI0F04444g | -
aldehyde dehydrogenase (acetylaldehyde, NADP) (No1) | 1.41e-05 prot_Q6CD79 [cytoplasm] + pmet_y000175 [mitochondrion] -> acetate [mitochondrion] + 2 H+ [mitochondrion] + NADPH [mitochondrion] | several | - | YALI0C03025g | -
aldehyde dehydrogenase (acetylaldehyde, NADP) (No2) | 7.7375e-06 prot_Q6C9V7 [cytoplasm] + pmet_y000175 [mitochondrion] -> acetate [mitochondrion] + 2 H+ [mitochondrion] + NADPH [mitochondrion] | several | - | YALI0D07942g | -
aldehyde dehydrogenase (acetylaldehyde, NADP) (No3) | 1.41e-05 prot_Q6C7J6 [cytoplasm] + pmet_y000175 [mitochondrion] -> acetate [mitochondrion] + 2 H+ [mitochondrion] + NADPH [mitochondrion] | several | - | YALI0E00264g | -
aldehyde dehydrogenase (acetylaldehyde, NADP) (No4) | 7.7375e-06 prot_Q6C2W9 [cytoplasm] + pmet_y000175 [mitochondrion] -> acetate [mitochondrion] + 2 H+ [mitochondrion] + NADPH [mitochondrion] | several | - | YALI0F04444g | -
aldehyde dehydrogenase (indole-3-acetaldehyde, NAD) (arm) | H2O + indol-3-ylacetaldehyde + NAD -> pmet_y000176 | mitochondrion | - | YALI0C03025g or YALI0D07942g or YALI0E00264g or YALI0F04444g | -
aldehyde dehydrogenase (indole-3-acetaldehyde, NAD) (No1) | 4.1152e-06 prot_Q6CD79 [cytoplasm] + pmet_y000176 [mitochondrion] -> 2 H+ [mitochondrion] + indole-3-acetate [mitochondrion] + NADH [mitochondrion] | several | - | YALI0C03025g | -
aldehyde dehydrogenase (indole-3-acetaldehyde, NAD) (No2) | 5.2411e-06 prot_Q6C9V7 [cytoplasm] + pmet_y000176 [mitochondrion] -> 2 H+ [mitochondrion] + indole-3-acetate [mitochondrion] + NADH [mitochondrion] | several | - | YALI0D07942g | -
aldehyde dehydrogenase (indole-3-acetaldehyde, NAD) (No3) | 4.1152e-06 prot_Q6C7J6 [cytoplasm] + pmet_y000176 [mitochondrion] -> 2 H+ [mitochondrion] + indole-3-acetate [mitochondrion] + NADH [mitochondrion] | several | - | YALI0E00264g | -
aldehyde dehydrogenase (indole-3-acetaldehyde, NAD) (No4) | 5.2411e-06 prot_Q6C2W9 [cytoplasm] + pmet_y000176 [mitochondrion] -> 2 H+ [mitochondrion] + indole-3-acetate [mitochondrion] + NADH [mitochondrion] | several | - | YALI0F04444g | -
aldehyde dehydrogenase (indole-3-acetaldehyde, NADP) (arm) | H2O + indol-3-ylacetaldehyde + NADP(+) -> pmet_y000177 | cytoplasm | - | YALI0C03025g or YALI0D07942g or YALI0E00264g or YALI0F04444g | -
aldehyde dehydrogenase (indole-3-acetaldehyde, NADP) (No1) | 4.1152e-06 prot_Q6CD79 + pmet_y000177 -> 2 H+ + indole-3-acetate + NADPH | cytoplasm | - | YALI0C03025g | -
aldehyde dehydrogenase (indole-3-acetaldehyde, NADP) (No2) | 5.2411e-06 prot_Q6C9V7 + pmet_y000177 -> 2 H+ + indole-3-acetate + NADPH | cytoplasm | - | YALI0D07942g | -
aldehyde dehydrogenase (indole-3-acetaldehyde, NADP) (No3) | 4.1152e-06 prot_Q6C7J6 + pmet_y000177 -> 2 H+ + indole-3-acetate + NADPH | cytoplasm | - | YALI0E00264g | -
aldehyde dehydrogenase (indole-3-acetaldehyde, NADP) (No4) | 5.2411e-06 prot_Q6C2W9 + pmet_y000177 -> 2 H+ + indole-3-acetate + NADPH | cytoplasm | - | YALI0F04444g | -
aldehyde dehydrogenase (indole-3-acetaldehyde, NADP) (arm) | H2O + indol-3-ylacetaldehyde + NADP(+) -> pmet_y000178 | mitochondrion | - | YALI0C03025g or YALI0D07942g or YALI0E00264g or YALI0F04444g | -
aldehyde dehydrogenase (indole-3-acetaldehyde, NADP) (No1) | 4.1152e-06 prot_Q6CD79 [cytoplasm] + pmet_y000178 [mitochondrion] -> 2 H+ [mitochondrion] + indole-3-acetate [mitochondrion] + NADPH [mitochondrion] | several | - | YALI0C03025g | -
aldehyde dehydrogenase (indole-3-acetaldehyde, NADP) (No2) | 5.2411e-06 prot_Q6C9V7 [cytoplasm] + pmet_y000178 [mitochondrion] -> 2 H+ [mitochondrion] + indole-3-acetate [mitochondrion] + NADPH [mitochondrion] | several | - | YALI0D07942g | -
aldehyde dehydrogenase (indole-3-acetaldehyde, NADP) (No3) | 4.1152e-06 prot_Q6C7J6 [cytoplasm] + pmet_y000178 [mitochondrion] -> 2 H+ [mitochondrion] + indole-3-acetate [mitochondrion] + NADPH [mitochondrion] | several | - | YALI0E00264g | -
aldehyde dehydrogenase (indole-3-acetaldehyde, NADP) (No4) | 5.2411e-06 prot_Q6C2W9 [cytoplasm] + pmet_y000178 [mitochondrion] -> 2 H+ [mitochondrion] + indole-3-acetate [mitochondrion] + NADPH [mitochondrion] | several | - | YALI0F04444g | -
aldehyde dehydrogenase (phenylacetaldehyde, NAD) (arm) | H2O + NAD + phenylacetaldehyde -> pmet_y000185 | cytoplasm | - | YALI0C03025g or YALI0D07942g or YALI0E00264g or YALI0F04444g | -
aldehyde dehydrogenase (phenylacetaldehyde, NAD) (No1) | 5.5556e-06 prot_Q6CD79 + pmet_y000185 -> 2 H+ + NADH + phenylacetic acid | cytoplasm | - | YALI0C03025g | -
aldehyde dehydrogenase (phenylacetaldehyde, NAD) (No2) | 5.2411e-06 prot_Q6C9V7 + pmet_y000185 -> 2 H+ + NADH + phenylacetic acid | cytoplasm | - | YALI0D07942g | -
aldehyde dehydrogenase (phenylacetaldehyde, NAD) (No3) | 5.5556e-06 prot_Q6C7J6 + pmet_y000185 -> 2 H+ + NADH + phenylacetic acid | cytoplasm | - | YALI0E00264g | -
aldehyde dehydrogenase (phenylacetaldehyde, NAD) (No4) | 5.2411e-06 prot_Q6C2W9 + pmet_y000185 -> 2 H+ + NADH + phenylacetic acid | cytoplasm | - | YALI0F04444g | -
Aminobutyraldehyde dehydrogenase (arm) | 4-aminobutanal + H2O + NAD -> pmet_y000201 | mitochondrion | - | YALI0C03025g or YALI0D07942g or YALI0E00264g or YALI0F04444g | -
Aminobutyraldehyde dehydrogenase (No1) | 4.1152e-06 prot_Q6CD79 [cytoplasm] + pmet_y000201 [mitochondrion] -> gamma-aminobutyrate [mitochondrion] + 2 H+ [mitochondrion] + NADH [mitochondrion] | several | - | YALI0C03025g | -
Aminobutyraldehyde dehydrogenase (No2) | 5.2411e-06 prot_Q6C9V7 [cytoplasm] + pmet_y000201 [mitochondrion] -> gamma-aminobutyrate [mitochondrion] + 2 H+ [mitochondrion] + NADH [mitochondrion] | several | - | YALI0D07942g | -
Aminobutyraldehyde dehydrogenase (No3) | 4.1152e-06 prot_Q6C7J6 [cytoplasm] + pmet_y000201 [mitochondrion] -> gamma-aminobutyrate [mitochondrion] + 2 H+ [mitochondrion] + NADH [mitochondrion] | several | - | YALI0E00264g | -
Aminobutyraldehyde dehydrogenase (No4) | 5.2411e-06 prot_Q6C2W9 [cytoplasm] + pmet_y000201 [mitochondrion] -> gamma-aminobutyrate [mitochondrion] + 2 H+ [mitochondrion] + NADH [mitochondrion] | several | - | YALI0F04444g | -
spermidine synthase (arm) | putrescine + S-adenosylmethioninamine -> pmet_y001001 | cytoplasm | - | YALI0E04763g or YALI0E33143g | -
spermidine synthase (No1) | pmet_y001001 + 0.0001462 prot_Q6C706 -> 5'-S-methyl-5'-thioadenosine + H+ + spermidine | cytoplasm | - | YALI0E04763g | -
spermine synthase (arm) | S-adenosylmethioninamine + spermidine -> pmet_y001002 | cytoplasm | - | YALI0E04763g or YALI0E33143g | -
spermine synthase (No1) | 0.0001462 prot_Q6C706 + pmet_y001002 -> 5'-S-methyl-5'-thioadenosine + H+ + spermine | cytoplasm | - | YALI0E04763g | -
poylamine oxidase | H2O + oxygen + spermine -> hydrogen peroxide + spermidine + 3-aminopropanal | cytoplasm | 1.5.3.17 | YALI0B23430g | -
spermine synthase (No2) | 0.0001462 prot_Q6C3P7 + pmet_y001002 -> 5'-S-methyl-5'-thioadenosine + H+ + spermine | cytoplasm | - | YALI0E33143g | -
spermidine synthase (No2) | pmet_y001001 + 0.0001462 prot_Q6C3P7 -> 5'-S-methyl-5'-thioadenosine + H+ + spermidine | cytoplasm | - | YALI0E33143g | -
acetaldehyde dehydrogenase (arm) | acetaldehyde + H2O + NAD -> pmet_y002116 | cytoplasm | - | YALI0C03025g or YALI0D07942g or YALI0E00264g or YALI0F04444g | -
acetaldehyde dehydrogenase (No1) | 1.41e-05 prot_Q6CD79 + pmet_y002116 -> acetate + H+ + NADH | cytoplasm | - | YALI0C03025g | -
acetaldehyde dehydrogenase (No2) | 7.7375e-06 prot_Q6C9V7 + pmet_y002116 -> acetate + H+ + NADH | cytoplasm | - | YALI0D07942g | -
acetaldehyde dehydrogenase (No3) | 1.41e-05 prot_Q6C7J6 + pmet_y002116 -> acetate + H+ + NADH | cytoplasm | - | YALI0E00264g | -
acetaldehyde dehydrogenase (No4) | 7.7375e-06 prot_Q6C2W9 + pmet_y002116 -> acetate + H+ + NADH | cytoplasm | - | YALI0F04444g | -
L-aspartate 1-carboxy-lyase (beta-alanine-forming) (arm) | H+ + L-aspartate -> pmet_y300062 | cytoplasm | - | YALI0F08415g or YALI0C16753g | -
L-aspartate 1-carboxy-lyase (beta-alanine-forming) (No1) | 3.6075e-05 prot_Q6C2F2 + pmet_y300062 -> beta-alanine + CO2 | cytoplasm | - | YALI0F08415g | -
L-aspartate 1-carboxy-lyase (beta-alanine-forming) (No2) | pmet_y300062 + 3.6075e-05 prot_Q6CBP5 -> beta-alanine + CO2 | cytoplasm | - | YALI0C16753g | -
4-aminobutyrate transaminase (No1) | 2-oxoglutarate + gamma-aminobutyrate + 1.8038e-05 prot_Q6C5G6 -> L-glutamate + succinic semialdehyde | cytoplasm | - | YALI0E18238g | -
glutamate decarboxylase (No1) | H+ + L-glutamate + 4.6874e-06 prot_Q6C2F2 -> CO2 + gamma-aminobutyrate | cytoplasm | - | YALI0F08415g | -